Pathway: Nucleotide excision repair - Zymomonas mobilis subsp. mobilis CP4 = NRRL B-14023
KEGG pathway zmi03420
Organism: Zymomonas mobilis subsp. mobilis CP4 = NRRL B-14023 (Prokaryotes > Bacteria > Alphaproteobacteria > Zymomonas)
Genes are placed on KEGG's reference pathway by orthology. The organism may not use every step.
Class: Genetic Information Processing > Replication and repair

Genes:
  ZCP4_1515: transcription-repair coupling factor [K03723; EC 5.6.2.4]
  ZCP4_1568: Excinuclease ABC subunit [K03701]
  ZCP4_0909: Excinuclease ABC subunit [K03702]
  ZCP4_0620: Excinuclease ABC subunit [K03703]
